One subsystem of EMBL GEMs Selenihalanaerobacter shriftii ATCC BAA 73, a genome-scale metabolic model of Selenihalanaerobacter shriftii ATCC BAA 73: 13 reactions and 10 genes.
The model file names no subsystems; reactions are grouped by the subsystem or pathway that their identifiers have in BiGG, VMH, KEGG or MetaCyc, so a group may be only a fragment of its pathway.

1. Homoserine O trans acetylase, EC 2.3.1.31
   Acetyl-CoA + L-Homoserine <-> CoA + O Acetyl L homoserine  (cytosol)
   Genes: WP_078809704.1 or WP_078809705.1

2. O acetylhomoserine  thiol  lyase, EC 2.5.1.49
   Hydrogen sulfide + O Acetyl L homoserine -> Acetate + H+ + L-Homocysteine  (cytosol)
   Genes: WP_078809704.1 or WP_078810280.1

3. Cystathionine beta synthase, EC 4.2.1.22
   L-Homocysteine + L-Serine -> L-Cystathionine + H2O  (cytosol)
   Genes: WP_078810636.1

4. Cystathionine b-lyase, EC 4.4.1.8
   L-Cystathionine + H2O -> L-Homocysteine + Ammonium + Pyruvate  (cytosol)
   Genes: WP_078809704.1

5. Methionine synthase, EC 2.1.1.13
   5-Methyltetrahydrofolate + L-Homocysteine -> H+ + L-Methionine + 5,6,7,8-Tetrahydrofolate  (cytosol)
   Genes: WP_078809620.1 or WP_078810063.1 or WP_078810510.1

6. Methionine adenosyltransferase, EC 2.5.1.6
   ATP + H2O + L-Methionine -> S-Adenosyl-L-methionine + Phosphate + Diphosphate  (cytosol)
   Genes: WP_078808809.1

7. Cytosine 5 methyltransferase, EC 2.1.1.37
   S-Adenosyl-L-methionine + Cytosine <-> S-Adenosyl-L-homocysteine + H+ + 5-Methylcytosine  (cytosol)

8. S-adenosylhomocysteine nucleosidase, EC 3.2.2.9
   S-Adenosyl-L-homocysteine + H2O -> Adenine + S-Ribosyl-L-homocysteine  (cytosol)
   Genes: WP_078808807.1

9. S-ribosylhomocysteine cleavage enzyme, EC 4.4.1.21
   S-Ribosyl-L-homocysteine -> 4,5-dihydroxy-2,3-pentanedione + L-Homocysteine  (cytosol)
   Genes: WP_078808682.1

10. 4,5-dihydroxy-2,3-pentanedione cyclization (spontaneous)
   4,5-dihydroxy-2,3-pentanedione -> (2R,4S)-2-methyl-2,4-dihydroxydihydrofuran-3-one  (cytosol)
   Genes: none (spontaneous)

11. (2R,4S)-2-methyl-2,3,3,4-tetrahydroxytetrahydrofuran synthesis (spontaneous)
   H2O + (2R,4S)-2-methyl-2,4-dihydroxydihydrofuran-3-one -> (2R,4S)-2-methyl-2,3,3,4-tetrahydroxytetrahydrofuran  (cytosol)
   Genes: none (spontaneous)

12. Homoserine O-succinyltransferase, EC 2.3.1.46
   L-Homoserine + Succinyl-CoA -> CoA + O-Succinyl-L-homoserine  (cytosol)

13. O-succinylhomoserine lyase (H2S), EC 2.5.1.48
   Hydrogen sulfide + O-Succinyl-L-homoserine -> H+ + L-Homocysteine + Succinate  (cytosol)
   Genes: WP_078809704.1

Genes: WP_078808807.1, WP_078809704.1, WP_078810280.1, WP_078810636.1, WP_078809705.1, WP_078808809.1, WP_078809620.1, WP_078810063.1, WP_078810510.1, WP_078808682.1

Subsystem: Methionine Metabolism